EMBL GEMs Thiorhodospira sibirica ATCC 700588: Lipopolysaccharide Biosynthesis / Recycling
Organism: Thiorhodospira sibirica ATCC 700588
62 reactions and 25 genes.
The model file names no subsystems; reactions are grouped by the subsystem or pathway that their identifiers have in BiGG, VMH, KEGG or MetaCyc, so a group may be only a fragment of its pathway.

reaction | equation | compartment | EC | gene rule | PMID
3-deoxy -D-manno-octulosonic -acid 8-phosphate synthase | D-Arabinose 5-phosphate + H2O + Phosphoenolpyruvate → 3-Deoxy-D-manno-octulosonate 8-phosphate + Phosphate | cytosol | 2.5.1.55 | WP_006787124.1 | -
3-deoxy-manno-octulosonate-8-phosphatase | H2O + 3-Deoxy-D-manno-octulosonate 8-phosphate → 3-Deoxy-D-manno-2-octulosonate + Phosphate | cytosol | 3.1.3.45 | WP_006788373.1 | -
3-deoxy-manno-octulosonate cytidylyltransferase | CTP + 3-Deoxy-D-manno-2-octulosonate → CMP-3-deoxy-D-manno-octulosonate + Diphosphate | cytosol | 2.7.7.38 | WP_006787627.1 or WP_006787635.1 | -
3-deoxy-D-manno-octulosonic acid transferase | CMP-3-deoxy-D-manno-octulosonate + 2,3,2'3'-Tetrakis(beta-hydroxymyristoyl)-D-glucosaminyl-1,6-beta-D-glucosamine 1,4'-bisphosphate → CMP + H+ + KDO-lipid IV(A) | cytosol | 2.4.99.12 | WP_006786690.1 | -
3-deoxy-D-manno-octulosonic acid transferase | CMP-3-deoxy-D-manno-octulosonate + KDO-lipid IV(A) → CMP + H+ + KDO(2)-lipid IV(A) | cytosol | 2.4.99.13 | WP_006786690.1 | -
Endotoxin Synthesis (lauroyl transferase) | Dodecanoyl-ACP (n-C12:0ACP) + KDO(2)-lipid IV(A) → Acyl carrier protein + KDO(2)-lipid IV(A) with laurate | cytosol | 2.3.1.241 | WP_006787033.1 or WP_006788779.1 | -
UDP-N-acetylglucosamine acyltransferase | (R)-3-Hydroxytetradecanoyl-[acyl-carrier protein] + UDP-N-acetyl-D-glucosamine ⇌ Acyl carrier protein + UDP-3-O-(3-hydroxytetradecanoyl)-N-acetylglucosamine | cytosol | 2.3.1.129 | WP_006787105.1 or (WP_006787105.1 and WP_006787189.1) | -
UDP-2-N-acetylglucose-2,3-diamine acyltransferase | (R)-3-Hydroxytetradecanoyl-[acyl-carrier protein] + UDP-2-N-acetylglucose-2,3-diamine ⇌ Acyl carrier protein + H+ + UDP-3-N-(3-hydroxytetradecanoyl)-2-N-acetylglucosediamine | cytosol | - | WP_006787105.1 | -
UDP-3-N-2-N-acetylglucosediamine deacetylase | H2O + UDP-3-N-(3-hydroxytetradecanoyl)-2-N-acetylglucosediamine → Acetate + UDP-3-N-(3-hydroxytetradecanoyl)-glucose-2,3-diamine | cytosol | - | - | -
UDP-3-N-(3-hydroxymyristoyl)glucosediamine 2-N-acyltransferase | (R)-3-Hydroxytetradecanoyl-[acyl-carrier protein] + UDP-3-N-(3-hydroxytetradecanoyl)-glucose-2,3-diamine → Acyl carrier protein + H+ + UDP-2,3-bis(3-hydroxytetradecanoyl)glucosediamine | cytosol | - | - | -
Lipid A disaccaride synthase (glucosediaminyl) | 2,3-Bis(3-hydroxytetradecanoyl)-beta-D-glucosediamine 1-phosphate + UDP-2,3-bis(3-hydroxytetradecanoyl)glucosediamine → H+ + UDP + Lipid A Disaccharide (glucosediaminyl) | cytosol | - | WP_006786870.1 | -
Tetraacyldisaccharide 4'kinase (glucosediaminyl) | ATP + Lipid A Disaccharide (glucosediaminyl) → ADP + H+ + 2,3,2'3'-Tetrakis(beta-hydroxymyristoyl)-D-glucosaminyl-1,6-beta-D-glucosediaminyl 1,4'-bisphosphate | cytosol | - | - | -
3-deoxy-D-manno-octulosonic acid transferase (glucosediaminyl) | CMP-3-deoxy-D-manno-octulosonate + 2,3,2'3'-Tetrakis(beta-hydroxymyristoyl)-D-glucosaminyl-1,6-beta-D-glucosediaminyl 1,4'-bisphosphate → CMP + H+ + KDO-lipid IV(A) (glucosediaminyl) | cytosol | - | - | -
3-deoxy-D-manno-octulosonic acid transferase (glucosediaminyl) | CMP-3-deoxy-D-manno-octulosonate + KDO-lipid IV(A) (glucosediaminyl) → CMP + H+ + KDO(2)-lipid IV(A) (glucosediaminyl) | cytosol | - | - | -
Endotoxin Synthesis (lauroyl transferase) (glucosediaminyl) | Dodecanoyl-ACP (n-C12:0ACP) + KDO(2)-lipid IV(A) (glucosediaminyl) → Acyl carrier protein + KDO(2)-lipid IV(A) with laurate (glucosediaminyl) | cytosol | - | WP_006787033.1 | -
Endotoxin Synthesis (myristoyl transferase) (glucosediaminyl) | Myristoyl-ACP (n-C14:0ACP) + KDO(2)-lipid IV(A) with laurate (glucosediaminyl) → Acyl carrier protein + KDO(2)-lipid (A) (glucosediaminyl) | cytosol | - | - | -
Heptosyltransferase I (LPS core synthesis) (glucosediaminyl) | ADP-L-glycero-D-manno-heptose + KDO(2)-lipid (A) (glucosediaminyl) → ADP + H+ + Heptosyl-kdo2-lipidA (glucosediaminyl) | cytosol | - | - | -
Heptosyltransferase II (LPS core synthesis) (glucosediaminyl) | ADP-L-glycero-D-manno-heptose + Heptosyl-kdo2-lipidA (glucosediaminyl) → ADP + H+ + Heptosyl-heptosyl-kdo2-lipidA (glucosediaminyl) | cytosol | - | WP_006788641.1 | -
Glucosyltransferase (LPS core synthesis) (glucosediamine) (glucosyl-(1->4Hep1)-heptosyl-(1->3)-heptosyl-(1->5)-kdo2-lipidA) | UDPglucose + Heptosyl-heptosyl-kdo2-lipidA (glucosediaminyl) → H+ + UDP + Glucosyl-heptosyl-heptosyl-kdo2-lipidA (glucosediamine) | cytosol | - | - | -
Heptosyltransferase (LPS core synthesis) (glucosediamine) (heptosyl-(1->3Hep2)-glucosyl-(1->4Hep1)-heptosyl-(1->3)-heptosyl-(1->5)-kdo2-lipidA) | ADP-L-glycero-D-manno-heptose + Glucosyl-heptosyl-heptosyl-kdo2-lipidA (glucosediamine) → ADP + H+ + Heptosyl-glucosyl-heptosyl-heptosyl-kdo2-lipidA (glucosediamine) | cytosol | - | - | -
Geobacter metallireucens modelified lipid A transport via ABC system (periplasm) | ATP [cytosol] + H2O [cytosol] + Heptosyl-glucosyl-heptosyl-heptosyl-kdo2-lipidA (glucosediamine) [cytosol] → ADP [cytosol] + H+ [cytosol] + Phosphate [cytosol] + Heptosyl-glucosyl-heptosyl-heptosyl-kdo2-lipidA (glucosediamine) [periplasm] | several | - | WP_006787914.1 | -
4-amino-4-deoxy-L-arabinotransferase (LPS lipid A modification, periplasmic face of membrane)) | Undecaprenyl phosphate-4-amino-4-deoxy-L-arabinose + Heptosyl-glucosyl-heptosyl-heptosyl-kdo2-lipidA (glucosediamine) → Undecaprenyl phosphate + 4-Amino-4-deoxy-L-arabinose modified core oligosaccharide lipid A (G. metallireducens, variant 2) | periplasm | - | WP_006786107.1 | -
G. metallireducens core lipid A transport via ABC system (periplasm to extracellular) | ATP [cytosol] + H2O [cytosol] + 4-Amino-4-deoxy-L-arabinose modified core oligosaccharide lipid A (G. metallireducens, variant 2) [periplasm] → ADP [cytosol] + H+ [cytosol] + Phosphate [cytosol] + 4-Amino-4-deoxy-L-arabinose modified core oligosaccharide lipid A (G. metallireducens, variant 2) [extracellular space] | several | - | - | -
Undecaprenyl phosphate transport (cytoplasm to periplasm) | Undecaprenyl phosphate [periplasm] → Undecaprenyl phosphate [cytosol] | several | - | - | -
UDP-N-2,N-3-di-(3-hydroxyacyl)glucosediamine pyrophosphatase | H2O + UDP-2,3-bis(3-hydroxytetradecanoyl)glucosediamine → 2 H+ + UMP + 2,3-Bis(3-hydroxytetradecanoyl)-beta-D-glucosediamine 1-phosphate | cytosol | - | WP_006788669.1 | -
UDP-3-O-acetylglucosamine deacetylase | H2O + UDP-3-O-(3-hydroxytetradecanoyl)-N-acetylglucosamine → Acetate + UDP-3-O-(3-hydroxytetradecanoyl)-D-glucosamine | cytosol | 3.5.1.108 | WP_006786853.1 | -
UDP-3-O-(3-hydroxymyristoyl)glucosamine acyltransferase | (R)-3-Hydroxytetradecanoyl-[acyl-carrier protein] + UDP-3-O-(3-hydroxytetradecanoyl)-D-glucosamine → Acyl carrier protein + H+ + UDP-2,3-bis(3-hydroxytetradecanoyl)glucosamine | cytosol | 2.3.1.191 | WP_006787103.1 | -
Lipid A disaccaride synthase | 2,3-Bis(3-hydroxytetradecanoyl)-beta-D-glucosaminyl 1-phosphate + UDP-2,3-bis(3-hydroxytetradecanoyl)glucosamine → H+ + Lipid A Disaccharide + UDP | cytosol | 2.4.1.182 | WP_006786870.1 | -
Tetraacyldisaccharide 4'kinase | ATP + Lipid A Disaccharide → ADP + H+ + 2,3,2'3'-Tetrakis(beta-hydroxymyristoyl)-D-glucosaminyl-1,6-beta-D-glucosamine 1,4'-bisphosphate | cytosol | 2.7.1.130 | WP_006786304.1 | -
UDP-sugar hydrolase | H2O + UDP-2,3-bis(3-hydroxytetradecanoyl)glucosamine → 2 H+ + 2,3-Bis(3-hydroxytetradecanoyl)-beta-D-glucosaminyl 1-phosphate + UMP | cytosol | 3.6.1.54 | WP_006787597.1 or WP_006788669.1 | -
Endotoxin Synthesis (myristoyl transferase) | KDO(2)-lipid IV(A) with laurate + Myristoyl-ACP (n-C14:0ACP) → Acyl carrier protein + KDO(2)-lipid (A) | cytosol | 2.3.1.243 | WP_006787198.1 | -
Heptosyltransferase I (LPS core synthesis) | ADP-L-glycero-D-manno-heptose + KDO(2)-lipid (A) → ADP + H+ + Heptosyl-kdo2-lipidA | cytosol | 2.4 | - | -
Heptosyltransferase II (LPS core synthesis) | ADP-L-glycero-D-manno-heptose + Heptosyl-kdo2-lipidA → ADP + H+ + Heptosyl-heptosyl-kdo2-lipidA | cytosol | 2 | WP_006788641.1 | -
LPS heptose kinase I (LPS core synthesis) | ATP + Heptosyl-heptosyl-kdo2-lipidA → ADP + H+ + Phospho-heptosyl-heptosyl-kdo2-lipidA | cytosol | - | - | -
Heptosyltransferase III (LPS core synthesis) | ADP-L-glycero-D-manno-heptose + Phospho-heptosyl-heptosyl-kdo2-lipidA → ADP + H+ + Heptosyl-phospho-heptosyl-heptosyl-kdo2-lipidA | cytosol | - | - | -
LPS heptose kinase II (LPS core synthesis) | ATP + Heptosyl-phospho-heptosyl-heptosyl-kdo2-lipidA → ADP + H+ + Phospho-heptosyl-phospho-heptosyl-heptosyl-kdo2-lipidA | cytosol | - | - | -
3-deoxy-D-manno-octulosonic acid transferase III (LPS core biosynthesis) | CMP-3-deoxy-D-manno-octulosonate + Phospho-heptosyl-phospho-heptosyl-heptosyl-kdo2-lipidA → CMP + H+ + Kdo-phospho-heptosyl-phospho-heptosyl-heptosyl-kdo2-lipidA | cytosol | - | - | -
Rhamnosyltransferase I (LPS core biosynthesis) | DTDP-L-rhamnose + Kdo-phospho-heptosyl-phospho-heptosyl-heptosyl-kdo2-lipidA → DTDP + H+ + Inner core oligosaccharide lipid A (E coli) | cytosol | - | - | -
Glucosyltransferase I (LPS core synthesis) | Inner core oligosaccharide lipid A (E coli) + UDPglucose → Glucosyl-inner core oligosaccharide lipid A + H+ + UDP | cytosol | - | - | -
Galactosyltransferase I (LPS core synthesis) | Glucosyl-inner core oligosaccharide lipid A + UDPglucose → Galactosyl-glucosyl-inner core oligosaccharide lipid A + H+ + UDP | cytosol | - | WP_006787460.1 | -
Glucosyltransferase II (LPS core synthesis) | Galactosyl-glucosyl-inner core oligosaccharide lipid A + UDPglucose → Glucosyl-galactosyl-glucosyl-inner core oligosaccharide lipid A + H+ + UDP | cytosol | - | - | -
Glucosyltransferase III (LPS core synthesis) | Glucosyl-galactosyl-glucosyl-inner core oligosaccharide lipid A + UDPglucose → Glucosyl-glucosyl-galactosyl-glucosyl-inner core oligosaccharide lipid A + H+ + UDP | cytosol | - | - | -
Heptosyltransferase IV (LPS core synthesis) | ADP-L-glycero-D-manno-heptose + Glucosyl-glucosyl-galactosyl-glucosyl-inner core oligosaccharide lipid A → ADP + Core oligosaccharide lipid A + H+ | cytosol | 2.4.1.56 | - | -
Core oligosaccharide lipid A transport via ABC system (periplasm) | ATP [cytosol] + Core oligosaccharide lipid A [cytosol] + H2O [cytosol] → ADP [cytosol] + H+ [cytosol] + Phosphate [cytosol] + Core oligosaccharide lipid A [periplasm] | several | - | WP_006786305.1 | -
4-amino-4-deoxy-L-arabinotransferase (LPS lipid A modification, periplasmic face of membrane)) | Core oligosaccharide lipid A + Undecaprenyl phosphate-4-amino-4-deoxy-L-arabinose → 4-Amino-4-deoxy-L-arabinose modified core oligosaccharide lipid A + Undecaprenyl phosphate | periplasm | - | WP_006786107.1 | -
Arabinose modified core oligosaccharide lipid A transport via vector (periplasm to extracellular) | 4-Amino-4-deoxy-L-arabinose modified core oligosaccharide lipid A [periplasm] → 4-Amino-4-deoxy-L-arabinose modified core oligosaccharide lipid A [extracellular space] | several | - | - | -
Lipid A transport via ABC system (periplasm) | ATP [cytosol] + H2O [cytosol] + KDO(2)-lipid (A) [cytosol] → ADP [cytosol] + H+ [cytosol] + Phosphate [cytosol] + KDO(2)-lipid (A) [periplasm] | several | - | WP_006786305.1 or WP_006787914.1 | -
Lipid A transport via vector (periplasm to extracellular) | KDO(2)-lipid (A) [periplasm] → KDO(2)-lipid (A) [extracellular space] | several | - | - | -
Endotoxin Synthesis (palmitoleoyl ACP) | Cis-hexadec-9-enoyl-[acyl-carrier protein] (n-C16:1) + KDO(2)-lipid IV(A) → Acyl carrier protein + KDO(2)-lipid IV(A) with palmitoleoyl | cytosol | - | WP_006788779.1 | -
Endotoxin Synthesis (myristoyl transferase) | KDO(2)-lipid IV(A) with palmitoleoyl + Myristoyl-ACP (n-C14:0ACP) → Acyl carrier protein + Cold adapted KDO(2)-lipid (A) | cytosol | - | WP_006787198.1 | -
Lipid (cold) A transport via ABC system (periplasm) | ATP [cytosol] + H2O [cytosol] + Cold adapted KDO(2)-lipid (A) [cytosol] → ADP [cytosol] + H+ [cytosol] + Phosphate [cytosol] + Cold adapted KDO(2)-lipid (A) [periplasm] | several | - | WP_006786305.1 | -
Cold lipid A transport via vector (periplasm to extracellular) | Cold adapted KDO(2)-lipid (A) [periplasm] → Cold adapted KDO(2)-lipid (A) [extracellular space] | several | - | - | -
Sedoheptulose 7-phosphate isomerase | Sedoheptulose 7-phosphate → D-Glycero-D-manno-heptose 7-phosphate | cytosol | 5.3.1.28 | WP_006788697.1 | -
D-glycero-D-manno-heptose 7-phosphate kinase | ATP + D-Glycero-D-manno-heptose 7-phosphate → ADP + D-Glycero-D-manno-heptose 1,7-bisphosphate + H+ | cytosol | - | WP_006786346.1 | -
D-glycero-D-manno-heptose 1,7-bisphosphate phosphatase | D-Glycero-D-manno-heptose 1,7-bisphosphate + H2O → D-Glycero-D-manno-heptose 1-phosphate + Phosphate | cytosol | - | - | -
D-glycero-D-manno-hepose 1-phosphate adenyltransferase | ATP + D-Glycero-D-manno-heptose 1-phosphate + H+ → ADP-D-glycero-D-manno-heptose + Diphosphate | cytosol | 2.7.7.70 | WP_006786346.1 | -
ADP-D-glycero-D-manno-heptose epimerase | ADP-D-glycero-D-manno-heptose → ADP-L-glycero-D-manno-heptose | cytosol | 5.1.3.20 | - | -
UDP-N-acetylglucosamine 3-dehydrogenase, NAD-dependent | NAD+ + UDP-N-acetyl-D-glucosamine ⇌ H+ + NADH + UDP-2-acetamido-2-deoxy-alpha-D-ribo-hexopyranos-3-ulose | cytosol | - | WP_006786868.1 | -
UDP-2-acetamido-2-deoxy-alpha-D-ribo-hexopyranos-3-ulose 3-aminotransferase | L-Glutamate + UDP-2-acetamido-2-deoxy-alpha-D-ribo-hexopyranos-3-ulose ⇌ 2-Oxoglutarate + UDP-2-N-acetylglucose-2,3-diamine | cytosol | - | WP_006786869.1 | -
UDP-4''-ketopentose:UDP-4-amino-4-deoxy-L-arabinose aminotransferase | L-Glutamate + UDP-4-keto-pyranose ⇌ 2-Oxoglutarate + Uridine 5''-diphospho-{beta}-4-deoxy-4-amino-L-arabinose | cytosol | 2.6.1.87 | - | -
UDP-glucuronate C-4'' decarboxylase | NAD+ + UDP-D-glucuronate → CO2 + NADH + UDP-4-keto-pyranose | cytosol | 1.1.1.305 | - | -
Transport (cytoplasm to periplasm) | Undecaprenyl phosphate-4-amino-4-deoxy-L-arabinose [cytosol] → Undecaprenyl phosphate-4-amino-4-deoxy-L-arabinose [periplasm] | several | - | - | -